Galactose metabolism in Bactrocera oleae

Class: Carbohydrate metabolism. Proteins placed by automatic annotation (unreviewed entries).

Member: UDP-glucose--hexose-1-phosphate uridylyltransferase (EC 2.7.7.12). Genes: E5L9F1
  alpha-D-galactose 1-phosphate + UDP-alpha-D-glucose = alpha-D-glucose 1-phosphate + UDP-alpha-D-galactose [RHEA:13989]
